A KEGG organism pathway
Organism: Nitrosotalea devaniterrae (Prokaryotes > Archaea > Nitrososphaerota > Nitrosotalea)
Genes are placed on KEGG's reference pathway by orthology. The organism may not use every step.

## Genes
NDEV_1121: putative ERF1 domain 2 protein [K03265]
pelA (NDEV_0191): Protein pelota homolog [K06965]

This pathway is mRNA surveillance pathway - Nitrosotalea devaniterrae.
KEGG pathway ndv03015
Class: Genetic Information Processing > Translation
